One subsystem of AGORA2 Pseudomonas aeruginosa 2 1 26, a genome-scale metabolic model of Pseudomonas aeruginosa 2 1 26, version 2.01: 3 reactions and 1 gene.
Reactions are grouped by the subsystem they have in other AGORA2 strains.

reaction | equation | compartment | EC | gene rule | PMID
Myo-Inositol 1-Phosphatase | H2O + 1D-myo-inositol 1-phosphate(2-) → myo-inositol + phosphate | cytoplasm | 3.1.3.25 | HMPREF1030_RS09385 | -
Myo-Inositol 3-Phosphatase | H2O + 1D-myo-inositol 3-phosphate(2-) → myo-inositol + phosphate | cytoplasm | 3.1.3.25 | HMPREF1030_RS09385 | -
Myo-Inositol 4-Phosphatase | H2O + 1D-myo-inositol 4-phosphate(2-) → myo-inositol + phosphate | cytoplasm | 3.1.3.25 | HMPREF1030_RS09385 | -

Subsystem: Inositol phosphate metabolism